# Protein homeostasis > ubiquitin-proteasome system > ubiquitin-fold protein conjugation > Cullin-based ubiquitylation complexes > CUL3-BTB E3 ubiquitin ligase complexes > BTB/POZ substrate adaptor activities > substate adaptor (LRB)

Organism: Zea mays
Source: MapMan bin assignment (MapMan store resource 537)

Genes assigned to this bin (3):
- LOC100279559 (BTB/POZ domain-containing protein POB1)
- LOC100274431 (BTB/POZ domain-containing protein POB1)
- LOC100282557 (GAMYB-binding protein)

Identifier: 19.2.2.8.2.2.2
Parent bin: Protein homeostasis > ubiquitin-proteasome system > ubiquitin-fold protein conjugation > Cullin-based ubiquitylation complexes > CUL3-BTB E3 ubiquitin ligase complexes > BTB/POZ substrate adaptor activities
